KBase model GCF_000828895.1: Propanoate metabolism
Organism: Serpentinimonas raichei
7 reactions and 7 genes.
The model file names no subsystems; reactions are grouped by the subsystem or pathway that their identifiers have in BiGG, VMH, KEGG or MetaCyc, so a group may be only a fragment of its pathway.

reaction | equation | compartment | EC | gene rule | PMID
rxn00671_c0: 2-Methyl-3-oxopropanoate:NAD+ oxidoreductase (CoA-propanoylating) | NAD + CoA + 3-Oxo-2-methylpropanoate ⇌ NADH + CO2 + Propionyl-CoA | cytosol | 1.2.1.27 | SRAA_RS06225 | -
rxn00670_c0: propanoyl-CoA:phosphate propanoyltransferase | Phosphate + Propionyl-CoA ⇌ CoA + Propionyl phosphate | cytosol | 2.3.1.-, 2.3.1.222, 2.3.1.8 | SRAA_RS11815 | -
rxn00985_c0: ATP:propanoate phosphotransferase | ATP + Propionate ⇌ ADP + Propionyl phosphate | cytosol | 2.7.2.1, 2.7.2.15 | SRAA_RS11075 | -
rxn00669_c0: Propanoate:CoA ligase (ADP-forming) | ATP + CoA + Propionate ⇌ ADP + Phosphate + Propionyl-CoA | cytosol | 6.2.1.13 | SRAA_RS05880 and SRAA_RS06585 and SRAA_RS05805 | -
rxn00986_c0: ATP:propanoate adenylyltransferase | PPi + Propionyladenylate → ATP + Propionate | cytosol | 6.2.1.1, 6.2.1.17 | SRAA_RS05880 and SRAA_RS05805 | -
rxn00675_c0: Propionyladenylate:CoA propionyltransferase | CoA + Propionyladenylate → AMP + H+ + Propionyl-CoA | cytosol | 6.2.1.1, 6.2.1.17 | SRAA_RS05880 and SRAA_RS05805 | -
rxn03061_c0: (2S,3R)-3-Hydroxybutane-1,2,3-tricarboxylate hydro-lyase | Methylisocitrate ⇌ H2O + cis-2-Methylaconitate | cytosol | 4.2.1.99 | SRAA_RS08415 | -

Genes: SRAA_RS06225, SRAA_RS11815, SRAA_RS05880, SRAA_RS05805, SRAA_RS06585, SRAA_RS11075, SRAA_RS08415